Organism: Aurantiacibacter gangjinensis. Proteins placed by automatic annotation (unreviewed entries).

Sub-pathway: (R)-pantoate from 3-methyl-2-oxobutanoate
Step 1 of 2: 3-methyl-2-oxobutanoate hydroxymethyltransferase (EC 2.1.2.11). Genes: panB (AAW01_01765, A0A0G9MQE5)
  (6R)-5,10-methylene-5,6,7,8-tetrahydrofolate + 3-methyl-2-oxobutanoate + H2O = 2-dehydropantoate + (6S)-5,6,7,8-tetrahydrofolate [RHEA:11824]

Sub-pathway: (R)-pantothenate from (R)-pantoate and beta-alanine
Step 1 of 1: pantoate--beta-alanine ligase (AMP-forming) (EC 6.3.2.1). Genes: panC (AAW01_08895, A0A0G9MLT6)
  (R)-pantoate + beta-alanine + ATP = (R)-pantothenate + AMP + diphosphate + H(+) [RHEA:10912]

Pathway: (R)-pantothenate biosynthesis (cofactor biosynthesis) in Aurantiacibacter gangjinensis.
